Organism: Arabidopsis thaliana
Source: MapMan bin assignment (Mercator4 X4, Ensembl Plants 39)

Genes assigned to this bin (3):
- CLF (SET domain-containing protein)
- MEA (SET domain-containing protein)
- SWN (SET domain-containing protein)

MapMan bin: Chromatin organisation > histone modifications > histone lysine methylation/demethylation > class I/Ez histone methyltransferase component
Identifier: 12.3.3.3
Parent bin: Chromatin organisation > histone modifications > histone lysine methylation/demethylation
